Fatty acid biosynthesis in Sorghum bicolor

Class: Lipid metabolism. Proteins placed by automatic annotation (unreviewed entries).

Member: 3-oxoacyl-[acyl-carrier-protein] reductase (EC 1.1.1.100). Genes: SORBI_3004G152800 (C5XSJ4), SORBI_3006G043700 (C5YE75), SORBI_3008G087300 (A0A1B6PCH9)
  a (3R)-hydroxyacyl-[ACP] + NADP(+) = a 3-oxoacyl-[ACP] + NADPH + H(+) [RHEA:17397]
Member: very-long-chain 3-oxoacyl-CoA synthase (EC 2.3.1.199). Genes: SORBI_3001G264500 (C5WNZ0), SORBI_3001G453200 (C5WSP8), SORBI_3001G482300 (C5WVS4), SORBI_3004G086800 (C5XXY2), SORBI_3009G236100 (C5YVX8), SORBI_3009G241000 (C5YW23), SORBI_3010G181500 (C5Z5K2), SORBI_3005G168700 (A0A1B6PT04), SORBI_3001G438100 (A0A1B6QPD4)
  a very-long-chain acyl-CoA + malonyl-CoA + H(+) = a very-long-chain 3-oxoacyl-CoA + CO2 + CoA [RHEA:32727]
Member: very-long-chain (3R)-3-hydroxyacyl-CoA dehydratase (EC 4.2.1.134). Genes: SORBI_3009G164400 (C5YZA4), SORBI_3003G071300 (A0A1B6Q1S3), SORBI_3003G071100 (A0A1B6Q1S6), SORBI_3003G071400 (A0A1B6Q1S9)
  a very-long-chain (3R)-3-hydroxyacyl-CoA = a very-long-chain (2E)-enoyl-CoA + H2O [RHEA:45812]
Other members. Genes: SORBI_3001G495500 (C5WWX3), SORBI_3001G221900 (C5WYI0), SORBI_3001G247700 (C5X1L0), SORBI_3002G179700 (C5XAM8), SORBI_3003G178500 (C5XM80), SORBI_3003G178700 (C5XM86), SORBI_3006G020500 (C5YCC2), SORBI_3010G107400 (C5Z823), SORBI_3010G108100 (C5Z830), SORBI_3010G108600 (C5Z837), SORBI_3005G193600 (Q9XEP1), SORBI_3010G107200 (A0A194YID3), SORBI_3010G108001 (A0A194YIE2), SORBI_3010G108200 (A0A194YIF6), SORBI_3004G249400 (A0A194YRG0), SORBI_3004G341300 (A0A194YT30), SORBI_3006G020600 (A0A1B6PJK5), SORBI_3001G354700 (A0A1B6QMX1), SORBI_3010G108301 (A0A1W0VSD4), SORBI_3002G268500 (A0A1W0W614), SORBI_3002G268300 (A0A1W0W616)
